DUMP biosynthesis in Devosia crocina

Class: Pyrimidine metabolism. Proteins placed by automatic annotation (unreviewed entries).

Sub-pathway: dUMP from dCTP (dUTP route)
Step 2 of 2: dUTP diphosphatase (EC 3.6.1.23). Genes: dut (SAMN05216456_3206, A0A1I7NTJ1)
  dUTP + H2O = dUMP + diphosphate + H(+) [RHEA:10248]
